Organism: Zea mays
Source: MapMan bin assignment (MapMan store resource 537)

Genes assigned to this bin (1):
- LOC100191377 (uncharacterized LOC100191377)

MapMan bin: Protein biosynthesis > translation elongation > eEF2 mRNA-translocation factor activity > regulatory eEF2 diphthamide-modification > diphthine methyl ester synthase (DPH5)
Identifier: 17.4.2.2.5
Parent bin: Protein biosynthesis > translation elongation > eEF2 mRNA-translocation factor activity > regulatory eEF2 diphthamide-modification
